A KEGG organism pathway
Organism: Segatella bryantii (Prokaryotes > Bacteria > Bacteroidota > Segatella)
Derived from the reference map by orthology, which does not show that the pathway is active here.
Only part of this genome's gene assignments is listed here.

## Reaction sequence 1 (genes listed for only part of it)
(1) Acetyl-CoA + Oxaloacetate <=> Citrate. Citrate + CoA <=> Acetyl-CoA + H2O + Oxaloacetate (R00351, EC 2.3.3.1, 2.3.3.5). Catalysed by citrate synthase: L6471_10165.
(2) Citrate <=> cis-Aconitate. Citrate <=> cis-Aconitate + H2O (R01325, EC 4.2.1.3). Catalysed by aconitate hydratase: L6471_10170.
(3) cis-Aconitate <=> Isocitrate. Isocitrate <=> cis-Aconitate + H2O (R01900, EC 4.2.1.3). Catalysed by aconitate hydratase: L6471_10170.
(4) Isocitrate => Glyoxylate. Reaction R00479.
(5) Acetyl-CoA + Glyoxylate => (S)-Malate. Reaction R00472 or R00473 then R10612.
(6) (S)-Malate <=> Oxaloacetate. (S)-Malate + NAD+ <=> Oxaloacetate + NADH + H+ (R00342, EC 1.1.1.37). Catalysed by malate dehydrogenase: L6471_13115.

## Further reactions
* 2-Phosphoglycolate => Glycolate. 2-Phosphoglycolate + H2O <=> Glycolate + Orthophosphate (R01334, EC 3.1.3.18). Catalysed by phosphoglycolate phosphatase: L6471_08335.
* Glycine => L-Serine. 5,10-Methylenetetrahydrofolate + Glycine + H2O <=> Tetrahydrofolate + L-Serine (R00945, EC 2.1.2.1). Catalysed by glycine hydroxymethyltransferase: L6471_06865.
* Hydroxypyruvate => D-Glycerate. D-Glycerate + NAD+ <=> Hydroxypyruvate + NADH + H+ (R01388, EC 1.1.1.29). Catalysed by glycerate dehydrogenase: L6471_07500.
* Glycolate <=> Glyoxylate. Glycolate + NAD+ <=> Glyoxylate + NADH + H+ (R00717, EC 1.1.1.29). Catalysed by glycerate dehydrogenase: L6471_07500.
* L-Glutamate => L-Glutamine. ATP + L-Glutamate + Ammonia <=> ADP + Orthophosphate + L-Glutamine (R00253, EC 6.3.1.2). Catalysed by glutamine synthetase: L6471_05055, L6471_05125.
* D-Glycerate => 2-Phospho-D-glycerate. D-Glycerate + ATP <=> 2-Phospho-D-glycerate + ADP (R08572, EC 2.7.1.165). Catalysed by glycerate 2-kinase: L6471_01465.
* Acetate => Acetyl-CoA. ATP + Acetate + CoA <=> AMP + Diphosphate + Acetyl-CoA (R00235, EC 6.2.1.1). Catalysed by acetyl-CoA synthetase: L6471_13265.
* 4-Hydroxy-2-oxoglutarate <=> Pyruvate + Glyoxylate (R00470, EC 4.1.3.42). Catalysed by 2-dehydro-3-deoxyphosphogluconate aldolase / (4S)-4-hydroxy-2-oxoglutarate aldolase: L6471_08475.
* N-Formylderivatives => Formate. 10-Formyltetrahydrofolate + H2O <=> Formate + Tetrahydrofolate (R00944, EC 3.5.1.10). Catalysed by formyltetrahydrofolate deformylase: purU (L6471_07180).
* Ethylene glycol <=> Glycolaldehyde. Ethylene glycol + NAD+ <=> Glycolaldehyde + NADH + H+ (R01781, EC 1.1.1.77). Catalysed by lactaldehyde reductase: fucO (L6471_11970).

This pathway is Glyoxylate and dicarboxylate metabolism - Segatella bryantii.
KEGG pathway pby00630
Class: Metabolism > Carbohydrate metabolism
